MapMan bin: Carbohydrate metabolism > starch metabolism > degradation > phosphorylation > dikinase regulator (ESV1)
Species: Dioscorea dumetorum
Database: MapMan bin assignment (PLAZA 5.0)
Identifier: 3.2.3.1.3
Parent bin: Carbohydrate metabolism > starch metabolism > degradation > phosphorylation

Genes assigned to this bin (2):
- DDU348G0004
- DDU407G0338
